EMBL GEMs Rhodococcus marinonascens NBRC 14363: genome-scale metabolic model of Rhodococcus marinonascens NBRC 14363
Built automatically with CarveMe from the RefSeq genome (Machado et al. 2018, PMID 30192979).

The model has 1445 reactions, 1035 metabolites and 828 genes. Metabolites by compartment: cytosol 777, periplasm 130, extracellular space 128.
The model file names no subsystems; reactions are grouped by the subsystem or pathway that their identifiers have in BiGG, VMH, KEGG or MetaCyc, so a group may be only a fragment of its pathway.

Subsystems (reactions, genes):
- Exchange and demand reactions: 129, 0
- Cofactor and Prosthetic Group Biosynthesis: 115, 103
- Transport, Inner Membrane: 110, 51
- Cell Envelope Biosynthesis: 101, 44
- Alternate Carbon Metabolism: 82, 75
- Transport: 80, 69
- Nucleotide Salvage Pathway: 80, 53
- Glycerophospholipid metabolism: 60, 19
- Membrane Lipid Metabolism: 50, 30
- Transport, Outer Membrane Porin: 37, 1
- Transport, extracellular: 34, 21
- Arginine and proline metabolism: 24, 27
- Inorganic Ion Transport and Metabolism: 23, 15
- Purine and Pyrimidine Biosynthesis: 21, 23
- Glycolysis / Gluconeogenesis: 20, 31
- Reactions with no subsystem: 20, 13
- Valine, leucine, and isoleucine metabolism: 19, 16
- Methionine Metabolism: 19, 15
- Tyrosine, Tryptophan, and Phenylalanine Metabolism: 19, 20
- Murein Recycling: 15, 6
- Citric Acid Cycle: 15, 20
- Carbohydrates and related molecules: 15, 4
- Histidine metabolism: 15, 16
- Oxidative Phosphorylation: 15, 29
- Pyruvate metabolism: 13, 15
- Threonine and Lysine Metabolism: 13, 17
- Folate Metabolism: 12, 10
- Fatty Acid Metabolism: 11, 7
- Pentose phosphate pathway: 11, 14
- Membrane Metabolism: 10, 2
- Murein Biosynthesis: 9, 4
- Alanine and Aspartate Metabolism: 8, 11
- Redox Metabolism: 8, 11
- Nitrogen metabolism: 8, 9
- Glycine and Serine Metabolism: 8, 8
- Anaplerotic Reactions: 8, 8
- Tyrosine metabolism: 7, 6
- Cysteine Metabolism: 7, 11
- Sulfur metabolism: 7, 4
- Aromatic Compounds Degradation, B Ketoadipate pathway: 6, 6
- Vitamins and Cofactor Biosynthesis: 6, 4
- Lysine metabolism: 6, 5
- Fatty acid activation: 6, 7
- Transport, Outer Membrane: 5, 1
- Lipids: 5, 4
- Amino acids and related molecules: 5, 3
- Valine, leucine and isoleucine degradation: 5, 4
- Glutamate metabolism: 5, 6
- PHAs Metabolism: 4, 1
- TCA cycle: 4, 8
- Methylglyoxal Metabolism: 4, 5
- 4 hydroxyphenylacetate catabolism: 4, 3
- Polyprenyl Metabolism: 4, 1
- Pyrimidine metabolism: 4, 2
- Phosphate and sulfur: 4, 1
- Putative Transporters: 4, 2
- Aromatic Acid Breakdown: 3, 3
- Fatty Acid Degradation: 3, 8
- Propanoate metabolism: 3, 11
- Nucleotide Metabolism: 3, 3
- Amino Acid Metabolism: 3, 5
- Glycerolipid metabolism: 3, 5
- Purine metabolism: 3, 2
- Other Amino Acid Metabolism: 3, 3
- Starch and sucrose metabolism: 3, 3
- Membrane bioenergetics: 3, 2
- Central Metabolism: 3, 3
- Mannan Metabolism: 3, 1
- Purine synthesis: 2, 1
- Glycine, serine and threonine metabolism: 2, 3
- Alternate Carbon and Nitrogen source, Amines and Polyamines Metabolism: 2, 3
- Butanoate metabolism: 2, 3
- Folate biosynthesis: 2, 0
- Riboflavin metabolism: 2, 2
- Respiratory chain: 2, 2
- Glyoxylate and dicarboxylate metabolism: 2, 4
- Glyoxylate Metabolism: 2, 1
- Glycine, serine, alanine, and threonine metabolism: 2, 1
- Energy Metabolism: 2, 1
- Channel-type facilitator: 2, 5
- Fructose and mannose metabolism: 2, 2
- Sugar Metabolism: 2, 2
- Biomass and maintenance functions: 2, 4
- Gluconeogenesis: 2, 4
- Respiration: 2, 2
- Cofactor Metabolism: 2, 2
- Benzoate degradation: 1, 2
- Urea cycle and metabolism of amino groups: 1, 1
- Aminosugars metabolism: 1, 1
- Transport of unknown mechanism: 1, 0
- Coenzymes and prosthetic groups: 1, 0
- IMP Biosynthesis: 1, 3
- Ubiquinone Biosynthesis: 1, 1
- Cellulose Metabolism: 1, 0
- Transport, ABC system: 1, 3
- Methanogenesis: 1, 3
- UTP/CTP de novo Synthesis: 1, 1
- Phenylacetyl-CoA pathway: 1, 3
- Methane metabolism: 1, 2
- Photosynthesis: 1, 0
- Galactose metabolism: 1, 1
- One carbon pool by folate: 1, 0
- Glutathione metabolism: 1, 1
- Laminarine Metabolism: 1, 1
- Inositol phosphate metabolism: 1, 1
- 1 2 Propanediol Catabolism: 1, 1
- Inositol Metabolism: 1, 2
- Nicotinate and nicotinamide metabolism: 1, 1
- Other: 1, 0
- NAD Metabolism: 1, 0
- Nitrite metabolism: 1, 1
- Phenylalanine metabolism: 1, 5
- CoA Biosynthesis: 1, 1
- Vitamin B6 metabolism: 1, 2
- Pyridoxine Metabolism: 1, 2
- Nucleotides: 1, 2
- Secondary transporters: 1, 0
- Oxidoreduction of electron transfer metabolites: 1, 1
- Cofactor and Prosthetic Group Metabolism: 1, 4
- Tryptophan metabolism: 1, 1

Biomass reaction Biomass reaction: 0.000215957 10-Formyltetrahydrofolate + 0.497466 L-Alanine + 0.000215957 S-Adenosyl-L-methionine + 0.286451 L-Arginine + 0.233442 L-Asparagine + 0.233442 L-Aspartate + 52.4155 ATP + 0.00504062 Calcium + 0.00504062 Chloride + 0.000557809 Coenzyme A + 9.68419e-05 Co2+ + 0.129292 CTP + 0.000686609 Cu2+ + 0.0886878 L-Cysteine + 0.0253397 DATP + 0.0261638 DCTP + 0.0261638 DGTP + 0.0253397 DTTP + 0.000215957 Flavin adenine dinucleotide oxidized + 0.00650293 Fe2+ + 0.00756142 Fe3+ + 0.254849 L-Glutamine + 0.254849 L-Glutamate + 0.59329 Glycine + 0.208303 GTP + 47.0666 H2O + 0.0917461 L-Histidine + 0.281354 L-Isoleucine + 0.189029 Potassium + 0.436303 L-Leucine + 0.332324 L-Lysine + 0.148832 L-Methionine + 0.00840103 Magnesium + 0.000215957 5,10-Methylenetetrahydrofolate + 0.000669178 Mn2+ + 9.68419e-05 Menaquinol 8 + 0.00177318 Nicotinamide adenine dinucleotide + 0.000432883 Nicotinamide adenine dinucleotide phosphate + 0.179414 L-Phenylalanine + 0.214074 L-Proline + 0.000215957 Pyridoxal 5'-phosphate + 0.000215957 Riboflavin + 0.208977 L-Serine + 0.004201 Sulfate + 0.000215957 5,6,7,8-Tetrahydrofolate + 0.000215957 Thiamine diphosphate + 0.245675 L-Threonine + 0.0550478 L-Tryptophan + 0.133541 L-Tyrosine + 0.0968419 Undecaprenyl-diphospho-N-acetylmuramoyl-(N-acetylglucosamine)-L-ala-D-glu-meso-2,6-diaminopimeloyl-D-ala-D-ala + 0.139553 UTP + 0.409798 L-Valine + 0.000330231 Zinc => 52.2462 ADP + 52.2462 H+ + 52.242 Phosphate + 0.749462 Diphosphate